Pathway: Glyoxylate and dicarboxylate metabolism - Sinorhizobium mexicanum
KEGG pathway emx00630
Organism: Sinorhizobium mexicanum (Prokaryotes > Bacteria > Alphaproteobacteria > Sinorhizobium)
Genes are placed on KEGG's reference pathway by orthology. The organism may not use every step.
Class: Metabolism > Carbohydrate metabolism

[Glyoxylate cycle (module M00012, complete in this genome)]
1. Acetyl-CoA + Oxaloacetate <=> Citrate. Citrate + CoA <=> Acetyl-CoA + H2O + Oxaloacetate (R00351, EC 2.3.3.1). Catalysed by citrate synthase: gltA (FKV68_08090), FKV68_13390.
2. Citrate <=> cis-Aconitate. Citrate <=> cis-Aconitate + H2O (R01325, EC 4.2.1.3). Catalysed by aconitate hydratase: acnA (FKV68_19965).
3. cis-Aconitate <=> Isocitrate. Isocitrate <=> cis-Aconitate + H2O (R01900, EC 4.2.1.3). Catalysed by aconitate hydratase: acnA.
4. Isocitrate => Glyoxylate. Isocitrate <=> Succinate + Glyoxylate (R00479, EC 4.1.3.1). Catalysed by isocitrate/methylisocitrate lyase: aceA (FKV68_03915).
5. Acetyl-CoA + Glyoxylate <=> (S)-Malate. (S)-Malate + CoA <=> Acetyl-CoA + H2O + Glyoxylate (R00472, EC 2.3.3.9). Catalysed by malate synthase: FKV68_00320.
6. (S)-Malate <=> Oxaloacetate. (S)-Malate + NAD+ <=> Oxaloacetate + NADH + H+ (R00342, EC 1.1.1.37). Catalysed by malate dehydrogenase: mdh (FKV68_19275).

[Propanoyl-CoA metabolism, propanoyl-CoA => succinyl-CoA (module M00741, complete in this genome)]
1. Propanoyl-CoA => (S)-Methylmalonyl-CoA. ATP + Propanoyl-CoA + HCO3- <=> ADP + Orthophosphate + (S)-Methylmalonyl-CoA (R01859, EC 6.4.1.3). Catalysed by propionyl-CoA carboxylase alpha subunit: FKV68_26545; propionyl-CoA carboxylase beta subunit: FKV68_26555.
2. (S)-Methylmalonyl-CoA => (R)-Methylmalonyl-CoA. (R)-Methylmalonyl-CoA <=> (S)-Methylmalonyl-CoA (R02765, EC 5.1.99.1). Catalysed by methylmalonyl-CoA/ethylmalonyl-CoA epimerase: mce (FKV68_06890).
3. (R)-Methylmalonyl-CoA <=> Succinyl-CoA (R00833, EC 5.4.99.2). Catalysed by methylmalonyl-CoA mutase: scpA (FKV68_26540).

[Ethylmalonyl pathway (module M00373, partly present)]
1. Acetyl-CoA => Acetoacetyl-CoA. 2 Acetyl-CoA <=> CoA + Acetoacetyl-CoA (R00238, EC 2.3.1.9). Catalysed by acetyl-CoA C-acetyltransferase: FKV68_18490, FKV68_20140, FKV68_22215, FKV68_30895, FKV68_03105, FKV68_04790.
2. Acetoacetyl-CoA => (R)-3-Hydroxybutanoyl-CoA. (R)-3-Hydroxybutanoyl-CoA + NADP+ <=> Acetoacetyl-CoA + NADPH + H+ (R01977, EC 1.1.1.36). Catalysed by acetoacetyl-CoA reductase: FKV68_20135.
3. (R)-3-Hydroxybutanoyl-CoA => Crotonoyl-CoA. Reaction R03027. No gene is listed for this step.
4. Crotonoyl-CoA => (2S)-Ethylmalonyl-CoA. Reaction R09291. No gene is listed for this step.
5. (2S)-Ethylmalonyl-CoA <=> (2R)-Ethylmalonyl-CoA (R09979, EC 5.1.99.1). Catalysed by methylmalonyl-CoA/ethylmalonyl-CoA epimerase: mce.
6. (2R)-Ethylmalonyl-CoA => (2S)-Methylsuccinyl-CoA. Reaction R09292. No gene is listed for this step.
7. (2S)-Methylsuccinyl-CoA => 2-Methylfumaryl-CoA. (2S)-Methylsuccinyl-CoA + Electron-transferring flavoprotein <=> 2-Methylfumaryl-CoA + Reduced electron-transferring flavoprotein (R09293, EC 1.3.8.12). Catalysed by (2S)-methylsuccinyl-CoA dehydrogenase: FKV68_30905.
8. 2-Methylfumaryl-CoA => L-erythro-3-Methylmalyl-CoA. Reaction R05076. No gene is listed for this step.
9. L-erythro-3-Methylmalyl-CoA => Propanoyl-CoA + Glyoxylate. Reaction R00934. No gene is listed for this step.
10. Glyoxylate <=> L-Malyl-CoA. Reaction R00473. No gene is listed for this step.
11. L-Malyl-CoA => (S)-Malate. Reaction R10612. No gene is listed for this step.
12. From the product of step 9: Propanoyl-CoA => (S)-Methylmalonyl-CoA. Reaction R01859 (FKV68_26545, FKV68_26555), as in step 1 of module M00741.
13. (S)-Methylmalonyl-CoA => (R)-Methylmalonyl-CoA. Reaction R02765 (mce), as in step 2 of module M00741.
14. (R)-Methylmalonyl-CoA => Succinyl-CoA. Reaction R00833 (scpA), as in step 3 of module M00741.

[Further reactions]
- D-Ribulose 1,5-bisphosphate => 2-Phosphoglycolate + 3-Phospho-D-glycerate. D-Ribulose 1,5-bisphosphate + Oxygen <=> 3-Phospho-D-glycerate + 2-Phosphoglycolate (R03140, EC 4.1.1.39). Catalysed by ribulose-bisphosphate carboxylase large chain: FKV68_33075; ribulose-bisphosphate carboxylase small chain: FKV68_33080.
- 2-Phosphoglycolate => Glycolate. 2-Phosphoglycolate + H2O <=> Glycolate + Orthophosphate (R01334, EC 3.1.3.18). Catalysed by phosphoglycolate phosphatase: FKV68_04405, FKV68_07455, FKV68_10675.
- Glycolate + Oxygen <=> Glyoxylate + Hydrogen peroxide (R00475, EC 1.1.3.15). Catalysed by glycolate dehydrogenase FAD-linked subunit: FKV68_04235; glycolate dehydrogenase FAD-binding subunit: glcE (FKV68_04240); glycolate dehydrogenase iron-sulfur subunit: glcF (FKV68_04250).
- Hydrogen peroxide => Oxygen. 2 Hydrogen peroxide <=> Oxygen + 2 H2O (R00009, EC 1.11.1.6). Catalysed by catalase: FKV68_29420, FKV68_08920.
- Glycine => L-Serine. 5,10-Methylenetetrahydrofolate + Glycine + H2O <=> Tetrahydrofolate + L-Serine (R00945, EC 2.1.2.1). Catalysed by glycine hydroxymethyltransferase: FKV68_06490.
- Hydroxypyruvate => D-Glycerate. D-Glycerate + NAD+ <=> Hydroxypyruvate + NADH + H+ (R01388, EC 1.1.1.26, 1.1.1.81). Catalysed by glyoxylate reductase: FKV68_01100; glyoxylate/hydroxypyruvate reductase: FKV68_01010.
- Hydroxypyruvate => D-Glycerate. D-Glycerate + NADP+ <=> Hydroxypyruvate + NADPH + H+ (R01392, EC 1.1.1.79, 1.1.1.81). Catalysed by glyoxylate/hydroxypyruvate reductase: FKV68_01010.
- Glycine => Ammonia. Glycine + Tetrahydrofolate + NAD+ <=> 5,10-Methylenetetrahydrofolate + Ammonia + CO2 + NADH + H+ (R01221, EC 1.4.1.27). Catalysed by glycine cleavage system P protein (glycine dehydrogenase): gcvP (FKV68_10070); dihydrolipoyl dehydrogenase: lpdA (FKV68_18485), FKV68_19225, lpdA (FKV68_07805); glycine cleavage system T protein (aminomethyltransferase): gcvT (FKV68_10060); glycine cleavage system H protein: gcvH (FKV68_10065).
- Glyoxylate => 2-Hydroxy-3-oxopropanoate. 2 Glyoxylate <=> 2-Hydroxy-3-oxopropanoate + CO2 (R00013, EC 4.1.1.47). Catalysed by tartronate-semialdehyde synthase: gcl (FKV68_31305).
- Formate <=> CO2. Formate + NAD+ <=> H+ + CO2 + NADH (R00519, EC 1.17.1.9). Catalysed by formate dehydrogenase major subunit: FKV68_19020, fdnG (FKV68_24995); formate dehydrogenase iron-sulfur subunit: FKV68_19030, fdxH (FKV68_25000); formate dehydrogenase subunit delta: FKV68_19010; formate dehydrogenase subunit gamma: FKV68_19035, FKV68_25005.
- Glycolaldehyde <=> Glycolate. Glycolaldehyde + NAD+ + H2O <=> Glycolate + NADH + H+ (R01333, EC 1.2.1.21). Catalysed by lactaldehyde dehydrogenase / glycolaldehyde dehydrogenase: FKV68_21250.
- Glycolate <=> Glyoxylate. Glycolate + NADP+ <=> Glyoxylate + NADPH + H+ (R00465, EC 1.1.1.79). Catalysed by glyoxylate/hydroxypyruvate reductase: FKV68_01010.
- Glycolate => Glyoxylate. Glycolate + Acceptor <=> Glyoxylate + Reduced acceptor (R00476, EC 1.1.99.14). Catalysed by glycolate dehydrogenase FAD-linked subunit: FKV68_04235; glycolate dehydrogenase FAD-binding subunit: glcE; glycolate dehydrogenase iron-sulfur subunit: glcF.
- Glycolate <=> Glyoxylate. Glycolate + NAD+ <=> Glyoxylate + NADH + H+ (R00717, EC 1.1.1.26). Catalysed by glyoxylate reductase: FKV68_01100.
- L-Glutamate => L-Glutamine. ATP + L-Glutamate + Ammonia <=> ADP + Orthophosphate + L-Glutamine (R00253, EC 6.3.1.2). Catalysed by glutamine synthetase: FKV68_27640, FKV68_03890, glnA (FKV68_09525), FKV68_14480, FKV68_16325.
- Hydroxypyruvate <=> 2-Hydroxy-3-oxopropanoate (R01394, EC 5.3.1.22). Catalysed by hydroxypyruvate isomerase: hyi (FKV68_31300).
- D-Glycerate <=> 2-Hydroxy-3-oxopropanoate. D-Glycerate + NAD+ <=> 2-Hydroxy-3-oxopropanoate + NADH + H+ (R01745, EC 1.1.1.60). Catalysed by 2-hydroxy-3-oxopropionate reductase: FKV68_29140, glxR (FKV68_31295).
- D-Glycerate <=> 2-Hydroxy-3-oxopropanoate. D-Glycerate + NADP+ <=> 2-Hydroxy-3-oxopropanoate + NADPH + H+ (R01747, EC 1.1.1.60). Catalysed by 2-hydroxy-3-oxopropionate reductase: FKV68_29140, glxR.
- D-Glycerate => 2-Phospho-D-glycerate. D-Glycerate + ATP <=> 2-Phospho-D-glycerate + ADP (R08572, EC 2.7.1.165). Catalysed by glycerate 2-kinase: FKV68_20290, FKV68_31290.
- Acetate => Acetyl-CoA. ATP + Acetate + CoA <=> AMP + Diphosphate + Acetyl-CoA (R00235, EC 6.2.1.1). Catalysed by acetyl-CoA synthetase: acs (FKV68_20460), FKV68_16970.
- 4-Hydroxy-2-oxoglutarate <=> Pyruvate + Glyoxylate (R00470, EC 4.1.3.42). Catalysed by 2-dehydro-3-deoxyphosphogluconate aldolase / (4S)-4-hydroxy-2-oxoglutarate aldolase: FKV68_18220.
- N-Formylderivatives => Formate. N-Formyl-L-glutamate + H2O <=> Formate + L-Glutamate (R00525, EC 3.5.1.68). Catalysed by N-formylglutamate deformylase: hutG (FKV68_27985).
- N-Formylderivatives => Formate. 10-Formyltetrahydrofolate + H2O <=> Formate + Tetrahydrofolate (R00944, EC 3.5.1.10). Catalysed by formyltetrahydrofolate deformylase: purU (FKV68_18495), purU (FKV68_27935), purU (FKV68_31030).
- N-Formylderivatives => Formate. L-Formylkynurenine + H2O <=> Formate + L-Kynurenine (R01959, EC 3.5.1.9). Catalysed by arylformamidase: FKV68_27140, FKV68_32090.
- meso-Tartaric acid <=> 2-Hydroxy-3-oxosuccinate. meso-Tartaric acid + NAD+ <=> 2-Hydroxy-3-oxosuccinate + NADH + H+ (R02545, EC 1.1.1.93). Catalysed by tartrate dehydrogenase/decarboxylase / D-malate dehydrogenase: FKV68_08775.
- (R,R)-Tartaric acid <=> 2-Hydroxy-3-oxosuccinate. (R,R)-Tartaric acid + NAD+ <=> 2-Hydroxy-3-oxosuccinate + NADH + H+ (R06180, EC 1.1.1.93). Catalysed by tartrate dehydrogenase/decarboxylase / D-malate dehydrogenase: FKV68_08775.

[Compounds on the reference map, across all species]
Oxygen; CO2; Ammonia; Pyruvate; Acetyl-CoA; L-Glutamate; 2-Oxoglutarate; Hydrogen peroxide; Acetate; Oxaloacetate; Glycine; Succinate; Glyoxylate; Formate; L-Glutamine; L-Serine; Succinyl-CoA; Propanoyl-CoA; Glycerone phosphate; Butanoyl-CoA; (S)-Malate; Citrate; Glycolate; Hydroxypyruvate; 3-Phospho-D-glycerate; Oxalate; D-Glycerate; Glycolaldehyde; Isocitrate; Oxalyl-CoA; Acetoacetyl-CoA; cis-Aconitate; meso-Tartaric acid; 2-Phospho-D-glycerate; (S)-Methylmalonyl-CoA; Formyl-CoA; Crotonoyl-CoA; Pentanoyl-CoA; (R,R)-Tartaric acid; Dihydroxyfumarate; 2-Phosphoglycolate; 4-Hydroxy-2-oxoglutarate; 2-Hydroxy-3-oxopropanoate; D-Ribulose 1,5-bisphosphate; (R)-Methylmalonyl-CoA; Ethylene glycol; Mesaconate; 3-Ethylmalate; 3-Oxalomalate; 3-Propylmalate; Formyl phosphate; 2-Hydroxy-3-oxoadipate; 2-Hydroxy-3-oxosuccinate; trans-2,3-Epoxysuccinate; (R)-3-Hydroxybutanoyl-CoA; L-threo-3-Methylaspartate; L-Malyl-CoA; L-erythro-3-Methylmalyl-CoA; 2-Methylfumaryl-CoA; N-Formylderivatives; (2S)-Ethylmalonyl-CoA; (2S)-Methylsuccinyl-CoA; (2R)-Ethylmalonyl-CoA; D-Ribulose 1-phosphate

[Modules complete in this genome]
- Glyoxylate cycle (M00012)
- Propanoyl-CoA metabolism, propanoyl-CoA => succinyl-CoA (M00741)
- Glycine cleavage system (M00621)

[Related pathways]
- Glycolysis / Gluconeogenesis; Citrate cycle (TCA cycle); Pentose phosphate pathway; Ascorbate and aldarate metabolism; Fatty acid degradation; Purine metabolism; Alanine, aspartate and glutamate metabolism; Glycine, serine and threonine metabolism; Pyruvate metabolism; Carbon fixation by Calvin cycle; Vitamin B6 metabolism; Nitrogen metabolism
